A KEGG organism pathway
Organism: Polaribacter sp. Q13 (Prokaryotes > Bacteria > Bacteroidota > Polaribacter)
Projected from a reference pathway through KEGG orthologs, so not all of it need apply to this organism.

## Reaction sequence 1 (genes listed for only part of it)
Step 1: Acetyl-CoA + Oxaloacetate <=> Citrate. Citrate + CoA <=> Acetyl-CoA + H2O + Oxaloacetate (R00351, EC 2.3.3.1). Catalysed by citrate synthase: JOP69_16890.
Step 2: Citrate <=> cis-Aconitate. Citrate <=> cis-Aconitate + H2O (R01325, EC 4.2.1.3). Catalysed by aconitate hydratase 2 / 2-methylisocitrate dehydratase: JOP69_04030; aconitate hydratase A / 2-methylisocitrate dehydratase: JOP69_04020.
Step 3: cis-Aconitate <=> Isocitrate. Isocitrate <=> cis-Aconitate + H2O (R01900, EC 4.2.1.3). Catalysed by aconitate hydratase 2 / 2-methylisocitrate dehydratase: JOP69_04030; aconitate hydratase A / 2-methylisocitrate dehydratase: JOP69_04020.
Step 4: Isocitrate => Glyoxylate. Reaction R00479. No gene is listed for this step.
Step 5: Acetyl-CoA + Glyoxylate => (S)-Malate. Reaction R00472 or R00473 then R10612. No gene is listed for this step.
Step 6: (S)-Malate <=> Oxaloacetate. (S)-Malate + NAD+ <=> Oxaloacetate + NADH + H+ (R00342, EC 1.1.1.37). Catalysed by malate dehydrogenase: mdh (JOP69_16305).

## Reaction sequence 2
Step 1: Propanoyl-CoA => (S)-Methylmalonyl-CoA. ATP + Propanoyl-CoA + HCO3- <=> ADP + Orthophosphate + (S)-Methylmalonyl-CoA (R01859, EC 6.4.1.3). Catalysed by propionyl-CoA carboxylase beta subunit: JOP69_18515.
Step 2: (S)-Methylmalonyl-CoA => (R)-Methylmalonyl-CoA. (R)-Methylmalonyl-CoA <=> (S)-Methylmalonyl-CoA (R02765, EC 5.1.99.1). Catalysed by methylmalonyl-CoA/ethylmalonyl-CoA epimerase: mce (JOP69_02795), mce (JOP69_13595).
Step 3: (R)-Methylmalonyl-CoA <=> Succinyl-CoA (R00833, EC 5.4.99.2). Catalysed by methylmalonyl-CoA mutase: JOP69_02825, scpA (JOP69_02830), JOP69_08555, scpA (JOP69_08565).

## Further reactions
* Acetyl-CoA => Acetoacetyl-CoA. 2 Acetyl-CoA <=> CoA + Acetoacetyl-CoA (R00238, EC 2.3.1.9). Catalysed by acetyl-CoA C-acetyltransferase: JOP69_07315.
* (2S)-Ethylmalonyl-CoA <=> (2R)-Ethylmalonyl-CoA (R09979, EC 5.1.99.1). Catalysed by methylmalonyl-CoA/ethylmalonyl-CoA epimerase: mce.
* 2-Phosphoglycolate => Glycolate. 2-Phosphoglycolate + H2O <=> Glycolate + Orthophosphate (R01334, EC 3.1.3.18). Catalysed by phosphoglycolate phosphatase: JOP69_12595.
* Glycine => L-Serine. 5,10-Methylenetetrahydrofolate + Glycine + H2O <=> Tetrahydrofolate + L-Serine (R00945, EC 2.1.2.1). Catalysed by glycine hydroxymethyltransferase: JOP69_03065.
* Hydroxypyruvate => D-Glycerate. D-Glycerate + NAD+ <=> Hydroxypyruvate + NADH + H+ (R01388, EC 1.1.1.29). Catalysed by glycerate dehydrogenase: JOP69_05640.
* Glycine => Ammonia. Glycine + Tetrahydrofolate + NAD+ <=> 5,10-Methylenetetrahydrofolate + Ammonia + CO2 + NADH + H+ (R01221, EC 1.4.1.27). Catalysed by glycine cleavage system P protein (glycine dehydrogenase): gcvP (JOP69_08220); dihydrolipoyl dehydrogenase: lpdA (JOP69_10590), lpdA (JOP69_16965); glycine cleavage system T protein (aminomethyltransferase): gcvT (JOP69_02645); glycine cleavage system H protein: gcvH (JOP69_11075).
* Glycolaldehyde <=> Glycolate. Glycolaldehyde + NAD+ + H2O <=> Glycolate + NADH + H+ (R01333, EC 1.2.1.21). Catalysed by lactaldehyde dehydrogenase / glycolaldehyde dehydrogenase: aldA (JOP69_01700).
* Glycolate <=> Glyoxylate. Glycolate + NAD+ <=> Glyoxylate + NADH + H+ (R00717, EC 1.1.1.29). Catalysed by glycerate dehydrogenase: JOP69_05640.
* L-Glutamate => L-Glutamine. ATP + L-Glutamate + Ammonia <=> ADP + Orthophosphate + L-Glutamine (R00253, EC 6.3.1.2). Catalysed by glutamine synthetase: JOP69_09110, JOP69_09115.
* D-Glycerate => 2-Phospho-D-glycerate. D-Glycerate + ATP <=> 2-Phospho-D-glycerate + ADP (R08572, EC 2.7.1.165). Catalysed by glycerate 2-kinase: JOP69_15500.
* Acetate => Acetyl-CoA. ATP + Acetate + CoA <=> AMP + Diphosphate + Acetyl-CoA (R00235, EC 6.2.1.1). Catalysed by acetyl-CoA synthetase: acs (JOP69_18480).
* 4-Hydroxy-2-oxoglutarate <=> Pyruvate + Glyoxylate (R00470, EC 4.1.3.42). Catalysed by 2-dehydro-3-deoxyphosphogluconate aldolase / (4S)-4-hydroxy-2-oxoglutarate aldolase: JOP69_05030.
* N-Formylderivatives => Formate. 10-Formyltetrahydrofolate + H2O <=> Formate + Tetrahydrofolate (R00944, EC 3.5.1.10). Catalysed by formyltetrahydrofolate deformylase: purU (JOP69_17545).

This pathway is Glyoxylate and dicarboxylate metabolism - Polaribacter sp. Q13.
KEGG pathway polq00630
Class: Metabolism > Carbohydrate metabolism

## Modules complete in this genome
* Glycine cleavage system (M00621)
